One subsystem of KBase model GCF_000022365.1, a genome-scale metabolic model of Thermococcus gammatolerans EJ3: 9 reactions and 4 genes.
The model file names no subsystems; reactions are grouped by the subsystem or pathway that their identifiers have in BiGG, VMH, KEGG or MetaCyc, so a group may be only a fragment of its pathway.

1. D-ribulose 5-phosphate formate-lyase (L-3,4-dihydroxybutan-2-one 4-phosphate-forming), EC 4.1.99.12
   D-Ribulose5-phosphate -> Formate + H+ + 3-4-dihydroxy-2-butanone4-phosphate  (cytosol)
   Genes: TGAM_RS06365
   KEGG R07281

2. 5-amino-6-(D-ribitylamino)uracil butanedionetransferase, EC 2.5.1.78
   4--1-D-Ribitylamino-5-aminouracil + 3-4-dihydroxy-2-butanone4-phosphate <-> 2 H2O + Phosphate + H+ + 6-7-Dimethyl-8--1-D-ribityllumazine  (cytosol)
   Genes: ribH
   KEGG R04457

3. 6,7-Dimethyl-8-(1-D-ribityl)lumazine:6,7-dimethyl-8-(1-D-ribityl)lumazine 2,3-butanediyltransferase, EC 2.5.1.9
   H+ + 2 6-7-Dimethyl-8--1-D-ribityllumazine -> Riboflavin + 4--1-D-Ribitylamino-5-aminouracil  (cytosol)
   Genes: TGAM_RS06360
   KEGG R00066

4. ATP:riboflavin 5'-phosphotransferase, EC 2.7.1.26
   ATP + Riboflavin -> ADP + FMN + H+  (cytosol)
   KEGG R00549

5. ATP:FMN adenylyltransferase, EC 2.7.7.2
   ATP + FMN -> PPi + FAD  (cytosol)
   KEGG R00161

6. GTP 7,8-8,9-dihydrolase (diphosphate-forming), EC 3.5.4.25
   3 H2O + GTP -> PPi + Formate + 3 H+ + 2,5-Diamino-6-(5'-phosphoribosylamino)-4-pyrimidineone  (cytosol)
   Genes: TGAM_RS06365
   KEGG R00425

7. 2,5-Diamino-6-hydroxy-4-(5-phosphoribosylamino)-pyrimidine 2-aminohydrolase, EC 3.5.4.26
   H2O + H+ + 2,5-Diamino-6-(5'-phosphoribosylamino)-4-pyrimidineone -> NH3 + 5-Amino-6--5-phosphoribosylaminouracil  (cytosol)
   Genes: ribD
   KEGG R03459

8. 5-amino-6-(5-phosphoribitylamino)uracil:NADP+ 1'-oxidoreductase, EC 1.1.1.193
   NADP + 5-Amino-6--5-phosphoribitylaminouracil <-> NADPH + H+ + 5-Amino-6--5-phosphoribosylaminouracil  (cytosol)
   Genes: ribD
   KEGG R03458

9. pyrimidine phosphatase, EC 3.1.3.-, 3.1.3.104
   H2O + 5-Amino-6--5-phosphoribitylaminouracil -> Phosphate + 4--1-D-Ribitylamino-5-aminouracil  (cytosol)
   KEGG R07280

Genes: TGAM_RS06365, ribH, TGAM_RS06360, ribD

Subsystem: Riboflavin metabolism